One subsystem of EMBL GEMs Oceaniovalibus guishaninsula JLT2003, a genome-scale metabolic model of Oceaniovalibus guishaninsula JLT2003: 11 reactions and 12 genes.
The model file names no subsystems; reactions are grouped by the subsystem or pathway that their identifiers have in BiGG, VMH, KEGG or MetaCyc, so a group may be only a fragment of its pathway.

1. Oxoglutarate dehydrogenase (dihydrolipoamide S-succinyltransferase), EC 2.3.1.61
   CoA + S Succinyldihydrolipoamide => Succinyl-CoA + Dihydrolipoamide  (cytosol)
   Genes: WP_007425372.1

2. Succinyl-CoA synthetase (ADP-forming), EC 6.2.1.5
   ATP + CoA + Succinate <=> ADP + Phosphate + Succinyl-CoA  (cytosol)
   Genes: WP_007425367.1 and WP_007425369.1

3. Fumarase, EC 4.2.1.2
   Fumarate + H2O <=> L-Malate  (cytosol)
   Genes: WP_007427182.1

4. Malate dehydrogenase, EC 1.1.1.37
   L-Malate + NAD+ <=> H+ + NADH + Oxaloacetate  (cytosol)
   Genes: WP_007425363.1

5. Citrate synthase, EC 2.3.3.3
   Acetyl-CoA + H2O + Oxaloacetate => Citrate + CoA + H+  (cytosol)
   Genes: WP_007427566.1

6. Aconitase, EC 4.2.1.3
   Citrate <=> Isocitrate  (cytosol)
   Genes: WP_007425819.1

7. Aconitase (half-reaction B, Isocitrate hydro-lyase), EC 4.2.1.3
   Cis-Aconitate + H2O <=> Isocitrate  (cytosol)
   Genes: WP_007425819.1

8. Isocitrate dehydrogenase (NADP), EC 1.1.1.42
   Isocitrate + NADP+ <=> 2-Oxoglutarate + CO2 + NADPH  (cytosol)
   Genes: WP_007427407.1

9. 2-Oxogluterate dehydrogenase, EC 2.3.1.61
   2-Oxoglutarate + CoA + NAD+ => CO2 + NADH + Succinyl-CoA  (cytosol)
   Genes: (WP_007425271.1 and WP_007425371.1 and WP_007425372.1) or (WP_007425371.1 and WP_007425372.1 and WP_007427855.1)

10. Aconitase (half-reaction A, Citrate hydro-lyase), EC 4.2.1.3
   Citrate <=> Cis-Aconitate + H2O  (cytosol)
   Genes: WP_007425819.1

11. Succinate dehydrogenase, EC 1.3.5.1
   FADH2 + Fumarate => FAD + Succinate  (cytosol)
   Genes: WP_007427925.1

Subsystem: Citric Acid Cycle